DTMP biosynthesis via salvage pathway in Photobacterium carnosum

Class: Pyrimidine metabolism. Proteins placed by automatic annotation (unreviewed entries).

Sub-pathway: dTMP from thymine
Step 1 of 2: thymidine phosphorylase (EC 2.4.2.4); pyrimidine-nucleoside phosphorylase (EC 2.4.2.2). Genes: deoA (CIK00_07200, A0A2N4UU17)
  thymidine + phosphate = 2-deoxy-alpha-D-ribose 1-phosphate + thymine [RHEA:16037]
